Responses to stimuli: biotic stimuli and stresses

Organism: Setaria italica
Source: Plant Reactome R-SIT-9612650; GO: response to stimulus (GO:0050896)

Inferred computationally, by protein orthology, from the curated rice pathway; names of forms and residue numbers follow that pathway's proteins.

Contains the pathways:
- Recognition of fungal and bacterial pathogens and immunity response

Participating genes (sub-pathways included) (13): LOC101754996, LOC101755916, LOC101765349, LOC101774275, LOC101776270, LOC101777005, LOC101778026, LOC101782761, LOC101783048, LOC101783221, LOC101784053, SETIT_015079mg, SETIT_036367mg